Clusters of the STRING functional association network
Organism: Aliivibrio fischeri ES114

FAD-binding domain, and Quinone cofactor methyltransferase activity: ubiE, ubiF, ubiG, visC, ubiH
TAT protein transport complex, and SCP2 sterol-binding domain: yigP, ubiB, tatA, tatB, tatC
Ribosomal protein: rpmB, rpmG, rplU, rpmA, rpsP, rplS, rpmF, rpsI, rplI, rpsR, rpsF
Translation elongation factor EF1B/ribosomal protein S6, and Ribosomal protein: rpsP, rpsI, rplI, rpsR, rpsF
Glycerophospholipid metabolism, and Fatty acid biosynthetic process: plsC, VF_RS02045, dgkA, pgpA, VF_RS04405, VF_RS04410, VF_RS04415, VF_RS04420, VF_RS04425, VF_RS04430, acpP-2, VF_RS04440, VF_RS04445, VF_RS04450, VF_RS04455, VF_RS04465, VF_RS04470, VF_RS04475, VF_RS04480, VF_RS04485, VF_RS04490, FabG, VF_RS04500, fabV, VF_RS04795, VF_RS04800, fabA, VF_RS07955, pldA, cls, pgsA, VF_RS08620, VF_RS08625, fabB, fabF, acpP, fabG, fabD, fabH, plsX, fabZ, cdsA, ygiH, psd, gpsA, pssA, plsB, VF_RS12915, pldB, yigL, glpF, glpK, glpD, glpC, glpB, glpA
Mixed, incl. Fatty acid biosynthetic process, and Short-chain dehydrogenase/reductase SDR: VF_RS02045, VF_RS04405, VF_RS04410, VF_RS04415, VF_RS04420, VF_RS04425, VF_RS04430, acpP-2, VF_RS04440, VF_RS04445, VF_RS04450, VF_RS04455, VF_RS04465, VF_RS04470, VF_RS04475, VF_RS04480, VF_RS04485, VF_RS04490, FabG, VF_RS04500, fabV, VF_RS04795, VF_RS04800, fabA, VF_RS08620, VF_RS08625, fabB, fabF, acpP, fabG, fabD, fabH, fabZ
Fatty acid biosynthetic process, and HotDog domain superfamily: VF_RS04405, VF_RS04410, VF_RS04415, VF_RS04420, VF_RS04425, VF_RS04430, acpP-2, VF_RS04440, VF_RS04445, VF_RS04450, VF_RS04455, VF_RS04465, VF_RS04470, VF_RS04475, VF_RS04480, VF_RS04485, VF_RS04490, FabG, VF_RS04500, fabV, fabA, fabB, fabF, acpP, fabG, fabD, fabH, fabZ
Mixed, incl. Phosphopantetheine attachment site, and HotDog domain superfamily: VF_RS04405, VF_RS04410, VF_RS04415, VF_RS04420, VF_RS04425, VF_RS04430, acpP-2, VF_RS04440, VF_RS04445, VF_RS04450, VF_RS04455, VF_RS04465, VF_RS04470, VF_RS04475, VF_RS04480, VF_RS04490
Mixed, incl. Phosphopantetheine attachment site, and Toxin biosynthetic process: VF_RS04405, VF_RS04420, VF_RS04425, VF_RS04430, acpP-2, VF_RS04440, VF_RS04445, VF_RS04450, VF_RS04455, VF_RS04465, VF_RS04470
Phosphopantetheine attachment site, and FabA-like domain: VF_RS04430, acpP-2, VF_RS04450, VF_RS04455, VF_RS04465
Fatty acid synthase activity: VF_RS04485, FabG, VF_RS04500, fabV, fabA, fabB, fabF, acpP, fabG, fabD, fabH, fabZ
3-oxoacyl-[acyl-carrier-protein] synthase activity, and KR domain: VF_RS04485, FabG, VF_RS04500, fabF, fabG, fabD, fabH
Glycerophospholipid metabolism: plsC, dgkA, pgpA, VF_RS07955, cls, pgsA, plsX, cdsA, ygiH, psd, gpsA, pssA, plsB, glpF, glpK, glpD, glpC, glpB, glpA
Glycerolipid metabolism, and Alditol phosphate metabolic process: plsC, dgkA, plsX, ygiH, gpsA, plsB, glpF, glpK, glpD, glpC, glpB, glpA
Alditol phosphate metabolic process, and Cysteine-rich domain: dgkA, gpsA, glpC, glpB, glpA
Glycerolipid biosynthetic process: pgpA, VF_RS07955, cls, pgsA, cdsA, psd, pssA
Menaquinone biosynthesis, and AMP-binding, conserved site: menA, VF_RS02710, VF_RS08660, menE, menC, menB, yfbB, menD, menF, fadD, VF_RS11725, VF_RS11760, VF_RS12315, yeiR, VF_A0022, VF_RS13615, VF_RS13620, ydiI
Menaquinone biosynthesis, and AMP-binding, conserved site: menA, VF_RS02710, VF_RS08660, menE, menC, menB, yfbB, menD, menF, fadD, VF_RS11725, VF_RS11760, ydiI
Menaquinone biosynthesis: menE, menC, yfbB, menD, menF
Long-chain fatty acid metabolic process: VF_RS02710, VF_RS08660, fadD, VF_RS11725, VF_RS11760
Mixed, incl. Carnitine metabolic process, and CobW/HypB/UreG, nucleotide-binding domain: VF_RS12315, yeiR, VF_A0022, VF_RS13615, VF_RS13620
Mixed, incl. tRNA processing, and TAM protein secretion complex: VF_RS00440, VF_RS00445, trmH, ugd, ytfM, ytfN, dapD, VF_RS03175, VF_RS03180, VF_RS03185, truC, VF_RS03685, ybeL, prs, VF_RS04780, rnt, cmoB, cmoA, yciK, sohB, VF_RS05420, VF_RS05425, VF_RS05920, VF_RS06250, yniA, miaE, VF_RS08515, VF_RS08630, VF_RS08635, yeiW, mnmC, metR, mrp, hflD, sixA, ptrA, gcvR, bcp, VF_RS11095, rsmC, yqiA, yqiB, nudF, htrG, trmA, nudE, VF_RS19620, VF_RS07300, VF_RS14760, ycbC, smtA, VF_RS16475, VF_RS16480, ybiI
Mixed, incl. tRNA processing, and NUDIX hydrolase, conserved site: VF_RS00440, VF_RS00445, trmH, ugd, dapD, VF_RS03175, VF_RS03180, VF_RS03185, truC, VF_RS03685, prs, VF_RS04780, rnt, cmoB, cmoA, VF_RS05920, miaE, VF_RS08515, mnmC, metR, hflD, sixA, ptrA, VF_RS11095, rsmC, yqiA, yqiB, nudF, trmA, nudE, VF_RS19620, VF_RS14760, ycbC, smtA, VF_RS16475, VF_RS16480
Mixed, incl. tRNA processing, and NUDIX hydrolase, conserved site: trmH, ugd, VF_RS03175, VF_RS03180, VF_RS03185, truC, prs, VF_RS04780, rnt, cmoB, cmoA, miaE, mnmC, metR, hflD, sixA, ptrA, yqiA, yqiB, nudF, trmA, nudE, VF_RS19620, ycbC, smtA
Mixed, incl. tRNA wobble base modification, and tRNA (uracil) methyltransferase activity: ugd, prs, VF_RS04780, cmoB, cmoA, miaE, mnmC, hflD, yqiA, yqiB, nudF, trmA, nudE, VF_RS19620, ycbC, smtA
NUDIX hydrolase, conserved site, and Uncharacterised protein family (UPF0227): prs, yqiA, yqiB, nudF, nudE
Mixed, incl. tRNA wobble base modification, and Gram-negative-bacterium-type cell wall biogenesis: ugd, cmoB, cmoA, mnmC, hflD, ycbC, smtA
Mixed, incl. Peptidase M16, zinc-binding site, and Regulation of intracellular signal transduction: trmH, rnt, metR, sixA, ptrA
Mostly uncharacterized, incl. Methyltransferase domain, and N-succinyltransferase activity: VF_RS00440, VF_RS00445, dapD, VF_RS03685, VF_RS05920, VF_RS08515, VF_RS11095, rsmC, VF_RS14760, VF_RS16475, VF_RS16480
Mixed, incl. N-succinyltransferase activity, and Response to acidic pH: dapD, VF_RS03685, VF_RS08515, VF_RS16475, VF_RS16480
Mixed, incl. TAM protein secretion complex, and Zinc finger, DksA/TraR C4-type: ytfM, ytfN, ybeL, VF_RS06250, yniA, mrp, gcvR, bcp, htrG, VF_RS07300, ybiI
TAM protein secretion complex, and Zinc finger, DksA/TraR C4-type: ytfM, ytfN, VF_RS06250, htrG, ybiI
Ribonucleoprotein complex assembly, and Protein serine kinase activity: yhbY, rdoA, VF_RS16345, VF_RS16350, yciH
Mostly uncharacterized, incl. RNA recognition motif domain, and Heat shock protein 70 family: rjg, VF_RS01095, hepA, apaH, VF_RS02345, VF_RS05830, VF_RS07800, VF_RS07810, VF_RS07815, VF_RS07820, VF_RS09310, VF_RS09320, VF_RS09785, arsJ, VF_RS12270, VF_RS12680, VF_RS07825, VF_RS19650, VF_RS13785, VF_RS13790, VF_RS13940, VF_RS14830, VF_RS15100, VF_RS19690, VF_RS15285, VF_RS15915, VF_RS16155, VF_RS17720, pepE, VF_RS19205, VF_RS19210
Mostly uncharacterized, incl. RNA recognition motif domain, and Serine protease: rjg, VF_RS01095, hepA, apaH, VF_RS02345, VF_RS05830, VF_RS07800, VF_RS09310, VF_RS09320, VF_RS09785, arsJ, VF_RS12270, VF_RS12680, VF_RS19650, VF_RS13940, VF_RS14830, VF_RS15285, VF_RS15915, VF_RS16155, VF_RS17720, pepE
Mixed, incl. RNA recognition motif domain, and Protein deacylation: rjg, VF_RS01095, hepA, apaH, VF_RS12680, VF_RS15285, VF_RS15915, VF_RS16155
Mixed, incl. Beta/gamma crystallin, and Peptidase M14, carboxypeptidase A: VF_RS02345, VF_RS07800, VF_RS09785, VF_RS13940, VF_RS14830, VF_RS17720
Mixed, incl. Heat shock protein 70 family, and Siderophore uptake transmembrane transporter activity: VF_RS07810, VF_RS07815, VF_RS07820, VF_RS07825, VF_RS13785, VF_RS13790
Mixed, incl. RNA capping, and Ribonucleoside-diphosphate reductase activity: yqgF, yqgE, endA, yggI, VF_RS16980, VF_RS16985
Carbohydrate import across plasma membrane, and DeoR-type HTH domain: VF_RS01915, yhbJ, ptsN, hpf, ptsP, VF_RS03140, VF_RS03145, bglA, VF_RS03160, ascG, ptsH, ptsI, VF_RS13080, glpR, VF_RS15295, VF_RS15300, yfiQ, VF_RS17005, VF_RS17015, VF_RS17020, frwC, fruA, fruK, fruB, VF_RS18430, kduD, kduI, nagA3, agaF, agaD, agaC, agaV, agaS, kbaZ, agaR
